S-adenosylmethioninamine biosynthesis in Chelonoidis abingdonii

Class: Amine and polyamine biosynthesis. Proteins placed by automatic annotation (unreviewed entries).

Sub-pathway: S-adenosylmethioninamine from S-adenosyl-L-methionine
Step 1 of 1: adenosylmethionine decarboxylase (EC 4.1.1.50). Genes: AMD1 (A0A8C0QNW9)
  S-adenosyl-L-methionine + H(+) = S-adenosyl 3-(methylsulfanyl)propylamine + CO2 [RHEA:15981]
